Pentose and glucuronate interconversions in Parabacteroides acidifaciens
Subsystem of 2290935.3 (emmamglass/ProbioticsAndWomensHealth), a genome-scale metabolic model of Parabacteroides acidifaciens. It holds 22 reactions and 30 genes.
The model file names no subsystems; reactions are grouped by the subsystem or pathway that their identifiers have in BiGG, VMH, KEGG or MetaCyc, so a group may be only a fragment of its pathway.
Identifiers like pkb:B4V02_20495 are KEGG genes, often of other species, which seem to stand in for this genome's matching genes.

reaction | equation | compartment | EC | gene rule | PMID
rxn15188_c: D-xylose:NADP+ 1-oxidoreductase | beta-D-Xylose + NADP ⇌ D-Xylonolactone + NADPH + H+ | cytosol | 1.1.1.179 | pkb:B4V02_20495 | -
rxn01751_c: D-Xylonolactone lactonohydrolase | H2O + D-Xylonolactone ⇌ D-Xylonate + H+ | cytosol | 3.1.1.68 | acio:EAG14_03845 | -
rxn01390_c: Atp:L-Xylulose 1-Phosphotransferase | L-Lyxulose + ATP ⇌ L-Xylulose 1-phosphate + ADP + H+ | cytosol | 2.7.1.5 | tfo:BFO_0217 | -
rxn01308_c: L-Xylulose 1-Phosphate Glycolaldehyde-Lyase (Glycerone-Phosphate-Forming) | L-Xylulose 1-phosphate ⇌ Glycerone-phosphate + Glycolaldehyde | cytosol | 4.1.2.19 | parc:CI960_10770 | -
rxn03885_c: D-mannonate hydro-lyase | D-Mannonate → 2-keto-3-deoxygluconate + H2O | cytosol | 4.2.1.8 | pdi:BDI_0376 or pej:FYC62_06745 | -
rxn01124_c: 2-Dehydro-3-deoxy-D-gluconate:NAD+ 5-oxidoreductase | NAD + 2-keto-3-deoxygluconate ⇌ 2,5-Diketo-3-deoxy-D-gluconate + NADH + H+ | cytosol | 1.1.1.125, 1.1.1.127 | boa:Bovatus_00007 or psac:PSM36_3419 or saga:M5M_08075 | -
rxn03043_c: 5-Dehydro-4-deoxy-D-glucuronate ketol-isomerase | 5-Dehydro-4-deoxy-D-glucuronate ⇌ 2,5-Diketo-3-deoxy-D-gluconate | cytosol | 5.3.1.17 | bis:DXK01_005390 | -
rxn38835_c: D-xylose aldose-ketose-isomerase | alpha-D-Xylose ⇌ D-Lyxulose | cytosol | 5.3.1.5 | parc:CI960_07835 | -
rxn32122_c: Xylulokinase | ATP + D-Lyxulose ⇌ ADP + H+ + D-Xylulose5-phosphate | cytosol | 2.7.1.17 | parc:CI960_07830 | -
rxn04082_c: L-ribulose-5-phosphate 4-epimerase | L-ribulose-5-phosphate ⇌ D-Xylulose5-phosphate | cytosol | 5.1.3.4 | myr:MYRA21_3191 or bcel:BcellWH2_00931 | -
rxn15277_c: D-Lyxose aldose-ketose-isomerase | D-Lyxulose ⇌ alpha-D-Lyxose | cytosol | 5.3.1.15 | pdi:BDI_0625 | -
rxn03042_c: 4-(4-Deoxy-Alpha-D-Galact-4-Enuronosyl)-D-Galacturonate Lyase | 4-(4-Deoxy-alpha-D-gluc-4-enuronosyl)-D-galacturonate → 2 5-Dehydro-4-deoxy-D-glucuronate | cytosol | 4.2.2.6 | fln:FLA_4912 | -
rxn15293_c: D-Galacturonate aldose-ketose-isomerase | galacturonate ⇌ D-Tagaturonate | cytosol | 5.3.1.12 | parc:CI960_22180 | -
rxn01857_c: D-Altronate:NAD+ 3-oxidoreductase | D-Altronate + NAD ⇌ NADH + H+ + D-Tagaturonate | cytosol | 1.1.1.58 | boa:Bovatus_00803 | -
rxn15210_c: beta-D-glucuronoside glucuronosohydrolase | Glucuronide + H2O ⇌ Alcohol + beta-D-Glucuronic acid | cytosol | 3.2.1.31 | bis:DXK01_019560 | -
rxn15213_c: D-glucuronate aldose-ketose-isomerase | beta-D-Glucuronic acid ⇌ D-Fructuronate | cytosol | 5.3.1.12 | parc:CI960_22180 | -
rxn15245_c: L-Arabinose aldose-ketose-isomerase | alpha-L-Arabinose ⇌ L-Ribulose | cytosol | 5.3.1.4 | rob:CK5_18720 or ald:GFH31_11545 or bacc:BRDCF_p1349 or bcel:BcellWH2_00932 | -
rxn01763_c: ATP:L-ribulose 5-phosphotransferase | L-Ribulose + ATP ⇌ L-ribulose-5-phosphate + ADP + H+ | cytosol | 2.7.1.16 | ppn:Palpr_2778 | -
rxn33862_c: Ribulose Phosphate 3 Epimerase | L-ribulose-5-phosphate ⇌ L-Xylulose 5-phosphate | cytosol | 5.-.-.-, 5.1.3.1, 5.1.3.22 | cthd:CDO33_00170 or pdi:BDI_0280 or rsi:Runsl_3999 or chk:D4L85_23635 | -
rxn15276_c: Ribitol:NAD+ 2-oxidoreductase | Ribitol + NAD ⇌ NADH + H+ + alpha-D-Ribulose | cytosol | 1.1.1.56 | arx:ARZXY2_4776 | -
rxn15219_c: ATP:D-ribulose 5-phosphotransferase | alpha-D-Ribulose + ATP ⇌ D-Ribulose5-phosphate + ADP + H+ | cytosol | 2.7.1.16 | ppn:Palpr_2778 | -
rxn01122_c: D-Altronate Hydro-Lyase (2-Dehydro-3-Deoxy-D-Gluconate-Forming) | D-Altronate → H2O + 2-keto-3-deoxygluconate | cytosol | 4.2.1.7 | bcae:A4V03_10310 | -